Flagellar assembly - Nannocystis pusilla
KEGG pathway npb02040
Organism: Nannocystis pusilla (Prokaryotes > Bacteria > Myxococcota > Nannocystis)
Derived from the reference map by orthology, which does not show that the pathway is active here.
Only part of this genome's gene assignments is listed here.
Class: Cellular Processes > Cell motility

## Genes
  rpoN (ACN3NA_32695): RNA polymerase sigma-54 factor [K03092]
